Organism: Bacillus cytotoxicus NVH 391-98. Proteins placed by automatic annotation (unreviewed entries).

Sub-pathway: L-serine from 3-phospho-D-glycerate
Step 1 of 3: phosphoglycerate dehydrogenase (EC 1.1.1.95); 2-oxoglutarate reductase (EC 1.1.1.399). Genes: Bcer98_2085 (A7GQE1)
  (2R)-3-phosphoglycerate + NAD(+) = 3-phosphooxypyruvate + NADH + H(+) [RHEA:12641]
  (R)-2-hydroxyglutarate + NAD(+) = 2-oxoglutarate + NADH + H(+) [RHEA:49612]
Step 2 of 3: phosphoserine transaminase (EC 2.6.1.52). Genes: serC (Bcer98_2086, A7GQE2)
  O-phospho-L-serine + 2-oxoglutarate = 3-phosphooxypyruvate + L-glutamate [RHEA:14329]
  4-(phosphooxy)-L-threonine + 2-oxoglutarate = (R)-3-hydroxy-2-oxo-4-phosphooxybutanoate + L-glutamate [RHEA:16573]

Pathway: L-serine biosynthesis (amino-acid biosynthesis) in Bacillus cytotoxicus NVH 391-98.
